Protein modification > glycosylation > C-linked glycosylation > C-glucosyltransferase (CGT)
Medicago truncatula, MapMan bin assignment (PLAZA 5.0)

Identifier: 18.1.3.1
Parent bin: Protein modification > glycosylation > C-linked glycosylation

Genes assigned to this bin (4):
Medtr5g043630, Medtr4g082820, Medtr6g078320, Medtr4g082810
